A KEGG organism pathway
Organism: Plasmodium vivax (Eukaryotes > Protists > Alveolates > Apicomplexans)
The steps and any description are KEGG's general ones. This genome's genes are matched to them by orthology.

[Genes]
  PVX_083025: sporozoite microneme protein, putative [K13833]
  PVX_000810: hypothetical protein, conserved [K13834]
  PVX_123510: S4, putative [K13835]
  PVX_082735: sporozoite surface protein 2 [K13837]
  PVX_099980: major blood-stage surface antigen Pv200 [K13838]
  PVX_003775: merozoite surface protein 4, putative [K13841]
  PVX_003770: merozoite surface protein 5 [K13842]
  PVX_097625: merozoite surface protein 8, putative [K13844]
  PVX_092275: apical merozoite antigen 1 [K13845]
  PVX_110810: Duffy receptor precursor [K13846]
  PVX_090325: reticulocyte binding protein 2 precursor (PvRBP-2), putative [K13849]
  PVX_098585: reticulocyte-binding protein 1 (RBP1), putative [K13849]
  PVX_094255: reticulocyte binding protein 2 precursor, putative [K13849]

The pathway described above: Malaria - Plasmodium vivax
KEGG pathway pvx05144
Class: Human Diseases > Infectious disease: parasitic
